Citrate cycle (TCA cycle) in Komagataella pastoris (genes given as their S. cerevisiae orthologs)
Subsystem of ecModel_batch (Yeast-Species-GEMs, ec_Komagataella_pastoris_GEM), a genome-scale metabolic model of Komagataella pastoris (genes given as their S. cerevisiae orthologs). It holds 31 reactions and 22 genes.

1. citrate synthase, peroxisomal (No1) (r_0301No1)
   acetyl-CoA [peroxisome] + H2O [peroxisome] + oxaloacetate [peroxisome] + 1.6633e-06 prot_P00890 [cytoplasm] => citrate [peroxisome] + coenzyme A [peroxisome] + H+ [peroxisome]
   Genes: CIT1 [YNR001C]

2. isocitrate dehydrogenase (NADP+), peroxisomal (No1) (r_0661No1)
   isocitrate [peroxisome] + NADP(+) [peroxisome] + 1.0893e-06 prot_P21954 [cytoplasm] => 2-oxoglutarate [peroxisome] + carbon dioxide [peroxisome] + NADPH [peroxisome]
   Genes: IDP1 [YDL066W]

3. pyruvate carboxylase (No1) (r_0958No1)
   ATP + bicarbonate + pyruvate + 4.6296e-06 prot_P32327 => ADP + H+ + oxaloacetate + phosphate  (cytoplasm)
   Genes: PYC2 [YBR218C]

4. phosphoenolpyruvate carboxykinase (No1) (r_0884No1)
   ATP + oxaloacetate + 7.3099e-06 prot_P10963 => ADP + carbon dioxide + phosphoenolpyruvate  (cytoplasm)
   Genes: PCK1 [YKR097W]

5. pyruvate dehydrogenase (No1) (r_0961No1)
   coenzyme A [mitochondrion] + NAD [mitochondrion] + pyruvate [mitochondrion] + 5.7156e-07 prot_P09624 [cytoplasm] + 5.7156e-07 prot_P12695 [cytoplasm] + 5.7156e-07 prot_P16387 [cytoplasm] + 5.7156e-07 prot_P16451 [cytoplasm] + 5.7156e-07 prot_P32473 [cytoplasm] => acetyl-CoA [mitochondrion] + carbon dioxide [mitochondrion] + NADH [mitochondrion]
   Genes: PDB1 [YBR221C] and PDA1 [YER178W] and LPD1 [YFL018C] and PDX1 [YGR193C] and LAT1 [YNL071W]

6. citrate synthase (No1) (r_0300No1)
   acetyl-CoA [mitochondrion] + H2O [mitochondrion] + oxaloacetate [mitochondrion] + 1.6633e-06 prot_P00890 [cytoplasm] => citrate [mitochondrion] + coenzyme A [mitochondrion] + H+ [mitochondrion]
   Genes: CIT1 [YNR001C]

7. citrate to cis-aconitate(3-) (No1) (r_0302No1)
   citrate [mitochondrion] + 5.2411e-05 prot_P39533 [cytoplasm] => cis-aconitate [mitochondrion] + H2O [mitochondrion]
   Genes: ACO2 [YJL200C]

8. cis-aconitate(3-) to isocitrate (No1) (r_0280No1)
   cis-aconitate [mitochondrion] + H2O [mitochondrion] + 5.3419e-05 prot_P39533 [cytoplasm] => isocitrate [mitochondrion]
   Genes: ACO2 [YJL200C]

9. isocitrate dehydrogenase (NAD+) (No1) (r_0658No1)
   isocitrate [mitochondrion] + NAD [mitochondrion] + 9.2593e-06 prot_P28241 [cytoplasm] + 9.2593e-06 prot_P28834 [cytoplasm] => 2-oxoglutarate [mitochondrion] + carbon dioxide [mitochondrion] + NADH [mitochondrion]
   Genes: IDH1 [YNL037C] and IDH2 [YOR136W]

10. oxoglutarate dehydrogenase (lipoamide) (No1) (r_0832No1)
   2-oxoglutarate [mitochondrion] + H+ [mitochondrion] + lipoamide [mitochondrion] + 4.2801e-07 prot_P09624 [cytoplasm] + 4.2801e-07 prot_P19262 [cytoplasm] + 4.2801e-07 prot_P20967 [cytoplasm] => carbon dioxide [mitochondrion] + S(8)-succinyldihydrolipoamide [mitochondrion]
   Genes: KGD2 [YDR148C] and LPD1 [YFL018C] and KGD1 [YIL125W]

11. oxoglutarate dehydrogenase (dihydrolipoamide S-succinyltransferase) (No1) (r_0831No1)
   coenzyme A [mitochondrion] + S(8)-succinyldihydrolipoamide [mitochondrion] + 3.0899e-07 prot_P09624 [cytoplasm] + 3.0899e-07 prot_P19262 [cytoplasm] + 3.0899e-07 prot_P20967 [cytoplasm] => dihydrolipoamide [mitochondrion] + succinyl-CoA [mitochondrion]
   Genes: KGD2 [YDR148C] and LPD1 [YFL018C] and KGD1 [YIL125W]

12. glycine-cleavage complex (lipoamide) (No1) (r_0505No1)
   dihydrolipoamide [mitochondrion] + NAD [mitochondrion] + 3.0899e-07 prot_P09624 [cytoplasm] + 3.0899e-07 prot_P19262 [cytoplasm] + 3.0899e-07 prot_P20967 [cytoplasm] => H+ [mitochondrion] + lipoamide [mitochondrion] + NADH [mitochondrion]
   Genes: KGD2 [YDR148C] and LPD1 [YFL018C] and KGD1 [YIL125W]

13. succinate-CoA ligase (ADP-forming) (No1) (r_1022No1)
   ADP [mitochondrion] + phosphate [mitochondrion] + succinyl-CoA [mitochondrion] + 1.382e-06 prot_P53312 [cytoplasm] + 1.382e-06 prot_P53598 [cytoplasm] => ATP [mitochondrion] + coenzyme A [mitochondrion] + succinate [mitochondrion]
   Genes: LSC2 [YGR244C] and LSC1 [YOR142W]

14. succinate dehydrogenase (ubiquinone-6) (No1) (r_1021No1)
   succinate [mitochondrion] + ubiquinone-6 [mitochondrion] + 1.0684e-06 prot_P21801 [cytoplasm] + 1.0684e-06 prot_P33421 [cytoplasm] + 1.0684e-06 prot_P37298 [cytoplasm] + 1.0684e-06 prot_Q00711 [cytoplasm] => fumarate [mitochondrion] + ubiquinol-6 [mitochondrion]
   Genes: SDH4 [YDR178W] and SDH1 [YKL148C] and SDH3 [YKL141W] and SDH2 [YLL041C]

15. fumarase (No1) (r_0451No1)
   fumarate [mitochondrion] + H2O [mitochondrion] + 2.4155e-07 prot_P08417 [cytoplasm] => (S)-malate [mitochondrion]
   Genes: FUM1 [YPL262W]

16. malate dehydrogenase (No1) (r_0713No1)
   (S)-malate [mitochondrion] + NAD [mitochondrion] + 2.4345e-07 prot_P17505 [cytoplasm] => H+ [mitochondrion] + NADH [mitochondrion] + oxaloacetate [mitochondrion]
   Genes: MDH1 [YKL085W]

17. malate dehydrogenase (reversible) (No1) (r_0713_REVNo1)
   H+ [mitochondrion] + NADH [mitochondrion] + oxaloacetate [mitochondrion] + 2.2844e-09 prot_P17505 [cytoplasm] => (S)-malate [mitochondrion] + NAD [mitochondrion]
   Genes: MDH1 [YKL085W]

18. fumarase (reversible) (No1) (r_0451_REVNo1)
   (S)-malate [mitochondrion] + 6.0386e-07 prot_P08417 [cytoplasm] => fumarate [mitochondrion] + H2O [mitochondrion]
   Genes: FUM1 [YPL262W]

19. succinate dehydrogenase (ubiquinone-6) (reversible) (No1) (r_1021_REVNo1)
   fumarate [mitochondrion] + ubiquinol-6 [mitochondrion] + 3.4897e-06 prot_P21801 [cytoplasm] + 3.4897e-06 prot_P33421 [cytoplasm] + 3.4897e-06 prot_P37298 [cytoplasm] + 3.4897e-06 prot_Q00711 [cytoplasm] => succinate [mitochondrion] + ubiquinone-6 [mitochondrion]
   Genes: SDH4 [YDR178W] and SDH1 [YKL148C] and SDH3 [YKL141W] and SDH2 [YLL041C]

20. isocitrate dehydrogenase (No1) (r_2131No1)
   isocitrate [mitochondrion] + NADP(+) [mitochondrion] + 1.0893e-06 prot_P21954 [cytoplasm] => 2-oxoglutarate [mitochondrion] + carbon dioxide [mitochondrion] + NADPH [mitochondrion]
   Genes: IDP1 [YDL066W]

21. cis-aconitate(3-) to isocitrate (reversible) (No1) (r_0280_REVNo1)
   isocitrate [mitochondrion] + 0.00025253 prot_P39533 [cytoplasm] => cis-aconitate [mitochondrion] + H2O [mitochondrion]
   Genes: ACO2 [YJL200C]

22. citrate to cis-aconitate(3-) (reversible) (No1) (r_0302_REVNo1)
   cis-aconitate [mitochondrion] + H2O [mitochondrion] + 5.3419e-05 prot_P39533 [cytoplasm] => citrate [mitochondrion]
   Genes: ACO2 [YJL200C]

23. citrate to cis-aconitate(3-), cytoplasmic (No1) (r_0303No1)
   citrate + 5.2411e-05 prot_P39533 => cis-aconitate + H2O  (cytoplasm)
   Genes: ACO2 [YJL200C]

24. cis-aconitate(3-) to isocitrate (No1) (r_2305No1)
   cis-aconitate + H2O + 5.3419e-05 prot_P39533 => isocitrate  (cytoplasm)
   Genes: ACO2 [YJL200C]

25. isocitrate dehydrogenase (NADP) (No1) (r_0659No1)
   isocitrate + NADP(+) + 1.0893e-06 prot_P21954 => 2-oxoglutarate + carbon dioxide + NADPH  (cytoplasm)
   Genes: IDP1 [YDL066W]

26. cis-aconitate(3-) to isocitrate (reversible) (No1) (r_2305_REVNo1)
   isocitrate + 0.00025253 prot_P39533 => cis-aconitate + H2O  (cytoplasm)
   Genes: ACO2 [YJL200C]

27. citrate to cis-aconitate(3-), cytoplasmic (reversible) (No1) (r_0303_REVNo1)
   cis-aconitate + H2O + 5.3419e-05 prot_P39533 => citrate  (cytoplasm)
   Genes: ACO2 [YJL200C]

28. fumarase, cytoplasmic (No1) (r_0452No1)
   fumarate + H2O + 2.4155e-07 prot_P08417 => (S)-malate  (cytoplasm)
   Genes: FUM1 [YPL262W]

29. fumarase, cytoplasmic (reversible) (No1) (r_0452_REVNo1)
   (S)-malate + 6.0386e-07 prot_P08417 => fumarate + H2O  (cytoplasm)
   Genes: FUM1 [YPL262W]

30. itaconate-CoA ligase (ADP-forming) (No1) (r_0668No1)
   ATP [mitochondrion] + coenzyme A [mitochondrion] + itaconate [mitochondrion] + 4.7241e-06 prot_P53312 [cytoplasm] + 4.7241e-06 prot_P53598 [cytoplasm] => ADP [mitochondrion] + itaconyl-CoA [mitochondrion] + phosphate [mitochondrion]
   Genes: LSC2 [YGR244C] and LSC1 [YOR142W]

31. itaconate-CoA ligase (ADP-forming) (reversible) (No1) (r_0668_REVNo1)
   ADP [mitochondrion] + itaconyl-CoA [mitochondrion] + phosphate [mitochondrion] + 1.2626e-05 prot_P53312 [cytoplasm] + 1.2626e-05 prot_P53598 [cytoplasm] => ATP [mitochondrion] + coenzyme A [mitochondrion] + itaconate [mitochondrion]
   Genes: LSC2 [YGR244C] and LSC1 [YOR142W]

Genes: ACO2, CIT1, FUM1, KGD2, LPD1, KGD1, IDH1, IDH2, IDP1, LSC2, LSC1, MDH1, PCK1, PYC2, PDB1, PDA1, PDX1, LAT1, SDH4, SDH1, SDH3, SDH2